Porphyrin and chlorophyll metabolism in Saccharomyces eubayanus
Subsystem of ecModel_batch_curated (Yeast-Species-GEMs, ec_Saccharomyces_eubayanus_GEM), a genome-scale metabolic model of Saccharomyces eubayanus. It holds 13 reactions and 12 genes.

1. glutamyl-tRNA synthetase, EC 6.1.1.17
   ATP + L-glutamate + tRNA(Glu) -> AMP + diphosphate + Glu-tRNA(Glu)  (cytoplasm)
   Genes: A0A0L8RJF9_SACEU

2. glutamyl-tRNA synthetase, EC 6.1.1.17
   ATP + L-glutamate + tRNA(Glu) -> AMP + diphosphate + Glu-tRNA(Glu)  (mitochondrion)
   Genes: A0A0L8RIM3_SACEU

3. 5-aminolevulinate synthase (No1)
   H+ [mitochondrion] + L-glycine [mitochondrion] + succinyl-CoA [mitochondrion] + 0.00042215 prot_A0A0L8RNL9 [cytoplasm] -> 5-aminolevulinate [mitochondrion] + CO2 [mitochondrion] + CoA [mitochondrion]
   Genes: A0A0L8RNL9_SACEU

4. porphobilinogen synthase (No1)
   2 5-aminolevulinate + 1.7253e-05 prot_A0A0L8RJ32 -> H+ + 2 H2O + porphobilinogen  (cytoplasm)
   Genes: A0A0L8RJ32_SACEU

5. hydroxymethylbilane synthase, EC 2.5.1.61
   H2O + 4 porphobilinogen -> 4 ammonium + preuroporphyrinogen  (cytoplasm)
   Genes: A0A0L8RL77_SACEU

6. uroporphyrinogen-III synthase, EC 4.2.1.75
   preuroporphyrinogen -> H2O + uroporphyrinogen III  (cytoplasm)
   Genes: A0A0L8RBF1_SACEU

7. uroporphyrinogen methyltransferase, EC 2.1.1.107
   2 S-adenosyl-L-methionine + uroporphyrinogen III -> H+ + precorrin-2 + 2 S-adenosyl-L-homocysteine  (cytoplasm)
   Genes: A0A0L8RGP7_SACEU

8. sirohydrochlorin dehydrogenase, EC 1.3.1.76, 4.99.1.4
   NAD + precorrin-2 -> H+ + NADH + sirohydrochlorin  (cytoplasm)
   Genes: A0A0L8RM43_SACEU

9. sirohydrochlorin ferrochetalase, EC 1.3.1.76, 4.99.1.4
   iron(2+) + sirohydrochlorin -> 3 H+ + siroheme  (cytoplasm)
   Genes: A0A0L8RM43_SACEU

10. uroporphyrinogen decarboxylase (uroporphyrinogen III) (No1)
   4 H+ + uroporphyrinogen III + 0.00087627 prot_A0A0L8RP06 -> 4 CO2 + coproporphyrinogen III  (cytoplasm)
   Genes: A0A0L8RP06_SACEU

11. coproporphyrinogen oxidase (O2 required), EC 1.3.3.3
   coproporphyrinogen III + 2 H+ + oxygen -> 2 CO2 + 2 H2O + protoporphyrinogen  (cytoplasm)
   Genes: A0A0L8RMW2_SACEU

12. protoporphyrinogen oxidase (No1)
   3 oxygen [mitochondrion] + 2 protoporphyrinogen [mitochondrion] + 4.6296e-05 prot_A0A0L8RKD8 [cytoplasm] -> 6 H2O [mitochondrion] + 2 protoporphyrin [mitochondrion]
   Genes: A0A0L8RKD8_SACEU

13. ferrochelatase (No1)
   iron(2+) [mitochondrion] + protoporphyrin [mitochondrion] + 0.00092593 prot_A0A0L8RBB5 [cytoplasm] -> ferroheme b [mitochondrion] + 2 H+ [mitochondrion]
   Genes: A0A0L8RBB5_SACEU

Genes: A0A0L8RMW2_SACEU, A0A0L8RJF9_SACEU, A0A0L8RIM3_SACEU, A0A0L8RL77_SACEU, A0A0L8RM43_SACEU, A0A0L8RGP7_SACEU, A0A0L8RBF1_SACEU, A0A0L8RNL9_SACEU, A0A0L8RBB5_SACEU, A0A0L8RJ32_SACEU, A0A0L8RKD8_SACEU, A0A0L8RP06_SACEU